Butanoate metabolism - Weissella koreensis
KEGG pathway wko00650
Organism: Weissella koreensis (Prokaryotes > Bacteria > Bacilli > Weissella)
Projected from a reference pathway through KEGG orthologs, so not all of it need apply to this organism.
Class: Metabolism > Carbohydrate metabolism

## Reactions
Acetyl-CoA <=> Acetoacetyl-CoA. 2 Acetyl-CoA <=> CoA + Acetoacetyl-CoA (R00238, EC 2.3.1.9). Catalysed by acetyl-CoA C-acetyltransferase: WKK_06520.
Acetoacetyl-CoA + Acetyl-CoA => (S)-3-Hydroxy-3-methylglutaryl-CoA. (S)-3-Hydroxy-3-methylglutaryl-CoA + CoA <=> Acetyl-CoA + H2O + Acetoacetyl-CoA (R01978, EC 2.3.3.10). Catalysed by hydroxymethylglutaryl-CoA synthase: WKK_05715.
(R)-Acetoin <=> (R,R)-Butane-2,3-diol. (R,R)-Butane-2,3-diol + NAD+ <=> (R)-Acetoin + NADH + H+ (R02946, EC 1.1.1.4). Catalysed by meso-butanediol dehydrogenase / (S,S)-butanediol dehydrogenase / diacetyl reductase: WKK_02035.
Diacetyl => (R)-Acetoin. (R)-Acetoin + NAD+ <=> Diacetyl + NADH + H+ (R02855, EC 1.1.1.303). Catalysed by meso-butanediol dehydrogenase / (S,S)-butanediol dehydrogenase / diacetyl reductase: WKK_02035.
Diacetyl => (S)-Acetoin. Diacetyl + NADH + H+ <=> (S)-Acetoin + NAD+ (R09078, EC 1.1.1.304). Catalysed by meso-butanediol dehydrogenase / (S,S)-butanediol dehydrogenase / diacetyl reductase: WKK_02035.
(S)-Acetoin <=> (S,S)-Butane-2,3-diol. (S,S)-Butane-2,3-diol + NAD+ <=> (S)-Acetoin + NADH + H+ (R03707, EC 1.1.1.76). Catalysed by meso-butanediol dehydrogenase / (S,S)-butanediol dehydrogenase / diacetyl reductase: WKK_02035.
Butanal => Butanoyl-CoA. Butanal + CoA + NAD+ <=> Butanoyl-CoA + NADH + H+ (R01172, EC 1.2.1.10). Catalysed by acetaldehyde dehydrogenase / alcohol dehydrogenase: WKK_04280.
meso-2,3-Butanediol <=> (R)-Acetoin. meso-2,3-Butanediol + NAD+ <=> (R)-Acetoin + NADH + H+ (R10505, EC 1.1.1.-). Catalysed by meso-butanediol dehydrogenase / (S,S)-butanediol dehydrogenase / diacetyl reductase: WKK_02035.
